Pathway: Ubiquinone and other terpenoid-quinone biosynthesis - Chryseobacterium oryzae
KEGG pathway corz00130
Organism: Chryseobacterium oryzae (Prokaryotes > Bacteria > Bacteroidota > Chryseobacterium)
Genes are placed on KEGG's reference pathway by orthology. The organism may not use every step.
Class: Metabolism > Metabolism of cofactors and vitamins

Ubiquinone (UQ), also called coenzyme Q, and plastoquinone (PQ) are electron carriers in oxidative phosphorylation and photosynthesis, respectively. The quinoid nucleus of ubiquinone is derived from the shikimate pathway; 4-hydroxybenzoate is directly formed from chorismate in bacteria, while it can be formed from either chorismate or tyrosine in yeast. The following biosynthesis of terpenoid moiety involves reactions of prenylation, decarboxylation, and three hydroxylations alternating with three methylations. The order of these reactions are somewhat different between bacteria and yeast. Phylloquinone (vitamin K1), menaquinone (vitamin K2), and tocopherol (vitamin E) are fat-soluble vitamins. Phylloquinone is a compound present in all photosynthetic plants serving as a cofactor for photosystem I-mediated electron transport. Menaquinone is an obligatory component of the electron-transfer pathway in bacteria.

Menaquinone biosynthesis, chorismate (+ polyprenyl-PP) => menaquinol (module M00116, partly present):
Step 1: Chorismate <=> Isochorismate. Reaction R01717. No gene is listed for this step.
Step 2: Isochorismate => 2-Succinyl-5-enolpyruvyl-6-hydroxy-3-cyclohexene-1-carboxylate. Isochorismate + 2-Oxoglutarate <=> 2-Succinyl-5-enolpyruvyl-6-hydroxy-3-cyclohexene-1-carboxylate + CO2 (R08165, EC 2.2.1.9). Catalysed by 2-succinyl-5-enolpyruvyl-6-hydroxy-3-cyclohexene-1-carboxylate synthase: menD (MTP08_13195).
Step 3: 2-Succinyl-5-enolpyruvyl-6-hydroxy-3-cyclohexene-1-carboxylate => (1R,6R)-6-Hydroxy-2-succinylcyclohexa-2,4-diene-1-carboxylate. Reaction R08166. No gene is listed for this step.
Step 4: (1R,6R)-6-Hydroxy-2-succinylcyclohexa-2,4-diene-1-carboxylate => 2-Succinylbenzoate. 2-Succinylbenzoate + H2O <=> (1R,6R)-6-Hydroxy-2-succinylcyclohexa-2,4-diene-1-carboxylate (R04031, EC 4.2.1.113). Catalysed by o-succinylbenzoate synthase: MTP08_03365.
Step 5: 2-Succinylbenzoate => 2-Succinylbenzoyl-CoA. ATP + 2-Succinylbenzoate + CoA <=> AMP + Diphosphate + 2-Succinylbenzoyl-CoA (R04030, EC 6.2.1.26). Catalysed by o-succinylbenzoate---CoA ligase: MTP08_03995.
Step 6: 2-Succinylbenzoyl-CoA <=> 1,4-Dihydroxy-2-naphthoyl-CoA. 2-Succinylbenzoyl-CoA <=> 1,4-Dihydroxy-2-naphthoyl-CoA + H2O (R07263, EC 4.1.3.36). Catalysed by naphthoate synthase: MTP08_06820.
Step 7: 1,4-Dihydroxy-2-naphthoyl-CoA => 1,4-Dihydroxy-2-naphthoate. 1,4-Dihydroxy-2-naphthoyl-CoA + H2O <=> 1,4-Dihydroxy-2-naphthoate + CoA (R07262, EC 3.1.2.28). Catalysed by 1,4-dihydroxy-2-naphthoyl-CoA hydrolase: MTP08_04335.
Step 8: 1,4-Dihydroxy-2-naphthoate + all-trans-Polyprenyl diphosphate => Demethylmenaquinol. all-trans-Polyprenyl diphosphate + 1,4-Dihydroxy-2-naphthoate <=> Demethylmenaquinol + Diphosphate + CO2 (R10757, EC 2.5.1.74). Catalysed by 1,4-dihydroxy-2-naphthoate polyprenyltransferase: menA (MTP08_06805).
Step 9: Demethylmenaquinol => Menaquinol. Demethylmenaquinol + S-Adenosyl-L-methionine <=> Menaquinol + S-Adenosyl-L-homocysteine (R09736, EC 2.1.1.163). Catalysed by demethylmenaquinone methyltransferase / 2-methoxy-6-polyprenyl-1,4-benzoquinol methylase: ubiE (MTP08_08650).

Further reactions:
  2-Methoxy-6-all-trans-polyprenyl-1,4-benzoquinol => 5-Methoxy-2-methyl-3-(all-trans-polyprenyl)benzene-1,4-diol. S-Adenosyl-L-methionine + 2-Methoxy-6-all-trans-polyprenyl-1,4-benzoquinol <=> S-Adenosyl-L-homocysteine + 5-Methoxy-2-methyl-3-(all-trans-polyprenyl)benzene-1,4-diol (R09737, EC 2.1.1.201). Catalysed by demethylmenaquinone methyltransferase / 2-methoxy-6-polyprenyl-1,4-benzoquinol methylase: ubiE.
  3-(4-Hydroxyphenyl)pyruvate => Homogentisate. 3-(4-Hydroxyphenyl)pyruvate + Oxygen <=> Homogentisate + CO2 (R02521, EC 1.13.11.27). Catalysed by 4-hydroxyphenylpyruvate dioxygenase: hppD (MTP08_03190).
  2-Polyprenyl-6-methoxy-1,4-benzoquinone + S-Adenosyl-L-methionine <=> 2-Polyprenyl-3-methyl-6-methoxy-1,4-benzoquinone + S-Adenosyl-L-homocysteine (R08774). Catalysed by demethylmenaquinone methyltransferase / 2-methoxy-6-polyprenyl-1,4-benzoquinol methylase: ubiE.
